One subsystem of EMBL GEMs Rufibacter tibetensis 1351, a genome-scale metabolic model of Rufibacter tibetensis 1351: 91 reactions and 55 genes.
The model file names no subsystems; reactions are grouped by the subsystem or pathway that their identifiers have in BiGG, VMH, KEGG or MetaCyc, so a group may be only a fragment of its pathway.

- AMP + ATP ⇌ 2 ADP in the cytosol. Adenylate kinase (EC 2.7.4.3), encoded by WP_062544284.1.
- AMP + GTP ⇌ ADP + GDP in the cytosol. Adentylate kinase (GTP) (EC 2.7.4.4), encoded by WP_062543960.1 or WP_062544284.1.
- ATP → CAMP + Diphosphate in the cytosol. Adenylate cyclase (EC 4.6.1.1), encoded by WP_062542893.1 or WP_062543302.1 or WP_062544150.1.
- CAMP + H2O → AMP + H+ in the cytosol. 3',5'-cyclic-nucleotide phosphodiesterase (EC 3.1.4.53), encoded by WP_062542692.1 or WP_062543124.1.
- AMP + H2O → Adenine + Alpha-D-Ribose 5-phosphate in the cytosol. AMP nucleosidase (EC 3.2.2.4), encoded by WP_062545511.1.
- Adenine + H+ + H2O → Hypoxanthine + Ammonium in the cytosol. Adenine deaminase (EC 3.5.4.2), encoded by WP_062542804.1 or WP_062545692.1.
- H2O + Hypoxanthine + NAD+ → H+ + NADH + Xanthine in the cytosol. Hypoxanthine dehydrogenase (EC 1.17.1.4), encoded by WP_062543931.1 or WP_062545113.1 or WP_062545114.1.
- Phosphate + Xanthosine ⇌ Alpha-D-Ribose 1-phosphate + Xanthine in the cytosol. Purine-nucleoside phosphorylase (Xanthosine) (EC 2.4.2.1), encoded by WP_062542205.1.
- Adenosine + Phosphate ⇌ Adenine + Alpha-D-Ribose 1-phosphate in the cytosol. Purine-nucleoside phosphorylase (Adenosine) (EC 2.4.2.1), encoded by WP_062542205.1.
- Deoxyadenosine + Phosphate ⇌ 2-Deoxy-D-ribose 1-phosphate + Adenine in the cytosol. Purine-nucleoside phosphorylase (Deoxyadenosine) (EC 2.4.2.1), encoded by WP_062542205.1.
- Deoxyuridine + Phosphate ⇌ 2-Deoxy-D-ribose 1-phosphate + Uracil in the cytosol. Deoxyuridine phosphorylase (EC 2.4.2.4), encoded by WP_062542205.1.
- Deoxyguanosine + Phosphate ⇌ 2-Deoxy-D-ribose 1-phosphate + Guanine in the cytosol. Purine-nucleoside phosphorylase (Deoxyguanosine) (EC 2.4.2.4), encoded by WP_062542205.1.
- Deoxyinosine + Phosphate ⇌ 2-Deoxy-D-ribose 1-phosphate + Hypoxanthine in the cytosol. Purine-nucleoside phosphorylase (Deoxyinosine) (EC 2.4.2.4), encoded by WP_062542205.1.
- Phosphate + Thymidine ⇌ 2-Deoxy-D-ribose 1-phosphate + Thymine in the cytosol. Thymidine phosphorylase (EC 2.4.2.4), no gene assigned.
- Hypoxanthine + 5-Phospho-alpha-D-ribose 1-diphosphate → IMP + Diphosphate in the cytosol. Hypoxanthine phosphoribosyltransferase (Hypoxanthine) (EC 2.4.2.8), encoded by WP_062544283.1.
- H2O + IMP → Inosine + Phosphate in the cytosol. 5'-nucleotidase (IMP) (EC 3.1.3.5), encoded by WP_062542558.1.
- Inosine + Phosphate ⇌ Hypoxanthine + Alpha-D-Ribose 1-phosphate in the cytosol. Purine-nucleoside phosphorylase (Inosine) (EC 2.4.2.15), encoded by WP_062542205.1.
- Guanosine + Phosphate ⇌ Guanine + Alpha-D-Ribose 1-phosphate in the cytosol. Purine-nucleoside phosphorylase (Guanosine) (EC 2.4.2.15), encoded by WP_062542205.1.
- Guanine + H+ + H2O → Ammonium + Xanthine in the cytosol. Guanine deaminase (EC 3.5.4.3), encoded by WP_062544136.1 or WP_062544864.1 or WP_062545814.1.
- H2O + NAD+ + Xanthine → H+ + NADH + Urate in the cytosol. Xanthine dehydrogenase (EC 1.17.1.4), encoded by WP_062543931.1 or WP_062545113.1 or WP_062545114.1.
- Guanine + 5-Phospho-alpha-D-ribose 1-diphosphate → GMP + Diphosphate in the cytosol. Guanine phosphoribosyltransferase (EC 2.4.2.8), encoded by WP_062544283.1.
- ATP + GMP ⇌ ADP + GDP in the cytosol. Guanylate kinase (GMP:ATP) (EC 2.7.4.8), encoded by WP_062542645.1 or WP_062543960.1.
- GMP + H2O → Guanosine + Phosphate in the cytosol. 5'-nucleotidase (GMP) (EC 3.1.3.5), encoded by WP_062542475.1 or WP_062542558.1.
- 5-Phospho-alpha-D-ribose 1-diphosphate + Uracil → Diphosphate + UMP in the cytosol. Uracil phosphoribosyltransferase (EC 2.4.2.9), encoded by WP_062543772.1 or WP_062544114.1 or WP_062544187.1.
- H2O + UMP → Phosphate + Uridine in the cytosol. 5'-nucleotidase (UMP) (EC 3.1.3.5), encoded by WP_062542475.1 or WP_062542558.1 or WP_062542851.1.
- ATP + Uridine → ADP + H+ + UMP in the cytosol. Uridine kinase  ATPUridine (EC 2.7.1.48), encoded by WP_062544182.1.
- ATP + UMP ⇌ ADP + UDP in the cytosol. UMP kinase (EC 2.7.4.4), encoded by WP_062542802.1 or WP_062543964.1.
- GTP + Uridine → GDP + H+ + UMP in the cytosol. Uridine kinase (GTP:Uridine) (EC 2.7.1.48), encoded by WP_062544182.1.
- 2 ATP + H+ → P1,P4-Bis(5'-adenosyl) tetraphosphate + Diphosphate in the cytosol. Ap4A synthetase (EC 2.7.7), encoded by WP_062542390.1.
- P1,P4-Bis(5'-adenosyl) tetraphosphate + H2O → 2 ADP + 2 H+ in the cytosol. Ap4A hydrolase (EC 3.6.1.41), encoded by WP_062543484.1 or WP_062545375.1.
- ATP + H+ + H2O → ITP + Ammonium in the cytosol. ATP amine hydrolysis (spontaneous) (EC 3.5.4.18), spontaneous (no gene).
- AMP + ITP ⇌ ADP + IDP in the cytosol. Adentylate kinase (ITP), encoded by WP_062544284.1.
- H2O + ITP → H+ + IDP + Phosphate in the cytosol. Nucleoside-triphosphatase (ITP) (EC 3.6.1.5), encoded by WP_062542507.1 or WP_062543114.1.
- H2O + ITP → H+ + IMP + Diphosphate in the cytosol. Nucleoside triphosphate pyrophosphorylase (itp) (EC 3.6.1.8), encoded by WP_062543165.1 or WP_062544183.1.
- Cytosine + H+ + H2O → Ammonium + Uracil in the cytosol. Cytosine deaminase (EC 3.5.4.1), encoded by WP_062544237.1.
- ATP + CMP ⇌ ADP + CDP in the cytosol. Cytidylate kinase (CMP) (EC 2.7.4.25), encoded by WP_062542802.1.
- ATP + CDP ⇌ ADP + CTP in the cytosol. Nucleoside-diphosphate kinase (ATP:CDP) (EC 2.7.4.6), encoded by WP_062543880.1.
- CTP + H2O → CDP + H+ + Phosphate in the cytosol. Nucleoside-triphosphatase (CTP) (EC 3.6.1.5), encoded by WP_062542507.1.
- CDP + Reduced thioredoxin → DCDP + H2O + Oxidized thioredoxin in the cytosol. Ribonucleoside-diphosphate reductase (CDP) (EC 1.17.4.1), encoded by WP_062542637.1.
- ATP + DCMP ⇌ ADP + DCDP in the cytosol. Cytidylate kinase (dCMP) (EC 2.7.4.25), encoded by WP_062542802.1.
- ATP + DCDP ⇌ ADP + DCTP in the cytosol. Nucleoside-diphosphate kinase (ATP:dCDP) (EC 2.7.4.6), encoded by WP_062543880.1.
- DCTP + H+ + H2O → DUTP + Ammonium in the cytosol. DCTP deaminase (EC 3.5.4.13), encoded by WP_062544841.1.
- DUTP + H2O → DUMP + H+ + Diphosphate in the cytosol. DUTP diphosphatase (EC 3.6.1.23), encoded by WP_062543191.1.
- DUMP + H2O → Deoxyuridine + Phosphate in the cytosol. 5'-nucleotidase (dUMP) (EC 3.1.3.89), encoded by WP_062542475.1 or WP_062542558.1 or WP_062542851.1.
- ATP + Deoxyuridine → ADP + DUMP + H+ in the cytosol. Deoxyuridine kinase (ATP:Deoxyuridine) (EC 2.7.1.21), encoded by WP_062542770.1.
- DUMP + 5,10-Methylenetetrahydrofolate → 7,8-Dihydrofolate + DTMP in the cytosol. Thymidylate synthase (EC 2.1.1.45), encoded by WP_062545436.1 or WP_071885376.1.
- ATP + DTMP ⇌ ADP + DTDP in the cytosol. DTMP kinase (EC 2.7.4.9), no gene assigned.
- ATP + DTDP ⇌ ADP + DTTP in the cytosol. Nucleoside-diphosphate kinase (ATP:dTDP) (EC 2.7.4.6), encoded by WP_062543880.1.
- DTTP + H2O → DTMP + H+ + Diphosphate in the cytosol. Nucleoside triphosphate pyrophosphorylase (dttp) (EC 3.6.1.19), encoded by WP_062543165.1.
- DTMP + H2O → Phosphate + Thymidine in the cytosol. 5'-nucleotidase (dTMP) (EC 3.1.3.89), encoded by WP_062542475.1 or WP_062542558.1 or WP_062542851.1.
- ATP + Thymidine → ADP + DTMP + H+ in the cytosol. Thymidine kinase (ATP:thymidine) (EC 2.7.1.21), encoded by WP_062542770.1.
- ATP + DUMP ⇌ ADP + DUDP in the cytosol. Uridylate kinase (dUMP) (EC 2.7.4.9), encoded by WP_062542802.1.
- ATP + DUDP ⇌ ADP + DUTP in the cytosol. Nucleoside-diphosphate kinase (ATP:dUDP) (EC 2.7.4.6), encoded by WP_062543880.1.
- DCTP + H2O → DCMP + H+ + Diphosphate in the cytosol. Nucleoside triphosphate pyrophosphorylase (dctp) (EC 3.6.1.65), encoded by WP_062543165.1.
- DCMP + H2O → Deoxycytidine + Phosphate in the cytosol. 5'-nucleotidase (dCMP) (EC 3.1.3.89), encoded by WP_062542475.1 or WP_062542558.1.
- Deoxycytidine + H+ + H2O → Deoxyuridine + Ammonium in the cytosol. Deoxycytidine deaminase (EC 3.5.4.5), encoded by WP_062542493.1.
- CTP + H2O → CMP + H+ + Diphosphate in the cytosol. Nucleoside triphosphate pyrophosphorylase (ctp) (EC 3.6.1.8), encoded by WP_062543165.1.
- 2 GTP → 2 Diphosphate + Cyclic diguanosine monophosphate in the cytosol. Diguanylate cyclase, encoded by WP_062542632.1 or WP_062542863.1 or WP_062544403.1 or WP_062544748.1 or WP_062545505.1.
- GTP + H+ + H2O → Ammonium + XTP in the cytosol. GTP amine hydrolysis (spontaneous), spontaneous (no gene).
- H2O + XTP → H+ + Diphosphate + Xanthosine 5'-phosphate in the cytosol. Nucleoside triphosphate pyrophosphorylase (xtp) (EC 3.6.1.66), encoded by WP_062544183.1.
- H2O + Xanthosine 5'-phosphate → Phosphate + Xanthosine in the cytosol. 5'-nucleotidase (XMP) (EC 3.1.3.5), encoded by WP_062542475.1 or WP_062542558.1.
- H2O + 5-Phosphoguanylyl(3->5)guanosine → 2 GMP + H+ in the cytosol. Linear diguanylate phosphodiesterase, no gene assigned.
- ATP + GDP ⇌ ADP + GTP in the cytosol. Nucleoside-diphosphate kinase (ATP:GDP) (EC 2.7.4.6), encoded by WP_062543880.1.
- ATP + UDP ⇌ ADP + UTP in the cytosol. Nucleoside-diphosphate kinase (ATP:UDP) (EC 2.7.4.6), encoded by WP_062543880.1.
- H2O + UTP → H+ + Diphosphate + UMP in the cytosol. Nucleoside triphosphate pyrophosphorylase (utp) (EC 3.6.1.8), encoded by WP_062543165.1.
- ATP + H+ + Nicotinate D-ribonucleotide ⇌ Deamino-NAD+ + Diphosphate in the cytosol. Nicotinate-nucleotide adenylyltransferase (EC 2.7.7.18), encoded by WP_062543961.1.
- H2O + UMP → Phosphate + Uridine in the periplasm. 5'-nucleotidase (UMP) (EC 3.1.3.5), encoded by WP_083470228.1.
- CMP + H2O → Cytidine + Phosphate in the cytosol. 5'-nucleotidase (CMP) (EC 3.1.3.91), encoded by WP_062542475.1 or WP_062542558.1.
- Cytidine + H+ + H2O → Ammonium + Uridine in the cytosol. Cytidine deaminase (EC 3.5.4.5), encoded by WP_062542493.1.
- ATP + Cytidine → ADP + CMP + H+ in the cytosol. ATP:cytidine 5'-phosphotransferase (EC 2.7.1.48), encoded by WP_062544182.1.
- Cytidine + GTP → CMP + GDP + H+ in the cytosol. Cytidine kinase (GTP) (EC 2.7.1.48), encoded by WP_062544182.1.
- AMP + H2O → Adenosine + Phosphate in the cytosol. 5'-nucleotidase (AMP) (EC 3.1.3.5), encoded by WP_062542475.1 or WP_062542558.1.
- Adenosine + ATP → ADP + AMP + H+ in the cytosol. Adenosine kinase (EC 2.7.1.74), encoded by WP_062542316.1 or WP_062544284.1 or WP_062545909.1.
- GTP + H2O → GDP + H+ + Phosphate in the cytosol. Nucleoside-triphosphatase (GTP) (EC 3.6.5.6), encoded by WP_062542507.1.
- GTP + H2O → GMP + H+ + Diphosphate in the cytosol. Nucleoside triphosphate pyrophosphorylase (gtp) (EC 3.6.1.8), encoded by WP_062543165.1.
- ATP + H2O → AMP + H+ + Diphosphate in the cytosol. Nucleoside triphosphate pyrophosphorylase (atp) (EC 3.6.1.8), encoded by WP_062543165.1.
- ADP + Reduced thioredoxin → DADP + H2O + Oxidized thioredoxin in the cytosol. Ribonucleoside-diphosphate reductase (ADP) (EC 1.17.4.1), encoded by WP_062542637.1.
- ATP + DAMP ⇌ ADP + DADP in the cytosol. Deoxyadenylate kinase (EC 2.7.4.3), encoded by WP_062544284.1 or WP_062544370.1.
- ATP + DADP ⇌ ADP + DATP in the cytosol. Nucleoside-diphosphate kinase (ATP:dADP) (EC 2.7.4.6), encoded by WP_062543880.1.
- DATP + H+ + H2O → DITP + Ammonium in the cytosol. DATP amine hydrolysis (spontaneous), spontaneous (no gene).
- DITP + H2O → DIMP + H+ + Diphosphate in the cytosol. Nucleoside triphosphate pyrophosphorylase (ditp) (EC 3.6.1.66), encoded by WP_062543165.1 or WP_062544183.1.
- DIMP + H2O → Deoxyinosine + Phosphate in the cytosol. 5'-nucleotidase (dIMP), no gene assigned.
- DATP + H2O → DAMP + H+ + Diphosphate in the cytosol. Nucleoside triphosphate pyrophosphorylase (datp) (EC 3.6.1.19), encoded by WP_062543165.1.
- DAMP + H2O → Deoxyadenosine + Phosphate in the cytosol. 5'-nucleotidase (dAMP) (EC 3.1.3.89), encoded by WP_062542475.1 or WP_062542558.1.
- GDP + Reduced thioredoxin → DGDP + H2O + Oxidized thioredoxin in the cytosol. Ribonucleoside-diphosphate reductase (GDP) (EC 1.17.4.1), encoded by WP_062542637.1.
- ATP + DGMP ⇌ ADP + DGDP in the cytosol. Deoxyguanylate kinase (dGMP:ATP) (EC 2.7.4.8), encoded by WP_062542645.1.
- ATP + DGDP ⇌ ADP + DGTP in the cytosol. Nucleoside-diphosphate kinase (ATP:dGDP) (EC 2.7.4.6), encoded by WP_062543880.1.
- DGTP + H2O → DGMP + H+ + Diphosphate in the cytosol. Nucleoside triphosphate pyrophosphorylase (dgtp) (EC 3.6.1.19), encoded by WP_062543165.1.
- DGMP + H2O → Deoxyguanosine + Phosphate in the cytosol. 5'-nucleotidase (dGMP) (EC 3.1.3.89), encoded by WP_062542475.1 or WP_062542558.1.
- DGTP + H2O → Deoxyguanosine + Inorganic triphosphate in the cytosol. Nucleoside triphosphate tripolyhydrolase (EC 3.1.5.1), encoded by WP_062543515.1.
- Reduced thioredoxin + UDP → DUDP + H2O + Oxidized thioredoxin in the cytosol. Ribonucleoside-diphosphate reductase (UDP) (EC 1.17.4.1), encoded by WP_062542637.1.

Genes: WP_062542804.1, WP_062545692.1, WP_062544284.1, WP_062543960.1, WP_062542893.1, WP_062543302.1, WP_062544150.1, WP_062542316.1, WP_062545909.1, WP_062545511.1, WP_062543484.1, WP_062545375.1, WP_062542390.1, WP_062544237.1, WP_062542493.1, WP_062544182.1, WP_062542802.1, WP_062544370.1, WP_062544841.1, WP_062542645.1, WP_062542632.1, WP_062542863.1, WP_062544403.1, WP_062544748.1, WP_062545505.1, WP_062542770.1, WP_062542205.1, WP_062543191.1, WP_062544136.1, WP_062544864.1, WP_062545814.1, WP_062544283.1, WP_062543931.1, WP_062545113.1, WP_062545114.1, WP_062543880.1, WP_062543961.1, WP_062542475.1, WP_062542558.1, WP_062542851.1, WP_083470228.1, WP_062542507.1, WP_062543114.1, WP_062543165.1, WP_062544183.1, WP_062543515.1, WP_062542692.1, WP_062543124.1, WP_062542637.1, WP_062545436.1, WP_071885376.1, WP_062543964.1, WP_062543772.1, WP_062544114.1, WP_062544187.1

Subsystem: Nucleotide Salvage Pathway